# Chromatin organisation > DNA methylation > RNA-directed DNA methylation (RdDM) pathway > auxiliary factor (MORC)

Organism: Saccharum spontaneum
Source: MapMan bin assignment (PLAZA 5.0)

Genes assigned to this bin (25):
Sspon.08G0005680-2B Sspon.03G0013310-1A Sspon.03G0013300-2B Sspon.08G0008580-2B Sspon.05G0026840-1B Sspon.03G0013320-1A Sspon.04G0012440-1P Sspon.04G0012440-1A Sspon.08G0008520-1A Sspon.08G0015100-1A Sspon.07G0005030-1A Sspon.06G0011260-1P Sspon.07G0005030-3D Sspon.08G0005680-3C Sspon.06G0011260-2B Sspon.07G0030450-1C Sspon.08G0005680-1A Sspon.03G0030370-1B Sspon.08G0005680-4D Sspon.08G0015100-2B Sspon.08G0008580-1A Sspon.05G0026850-1B Sspon.08G0008580-3C Sspon.03G0040450-1C Sspon.04G0012440-2D

Identifier: 12.5.1.2
Parent bin: Chromatin organisation > DNA methylation > RNA-directed DNA methylation (RdDM) pathway
